pyruvate fermentation to ethanol II

Organism: Solanum melongena
Source: EggplantCyc enzyme list, placed on PMN pathways by enzyme name (computationally predicted pathway/genome database)

Identifier: PWY-5486
Synonyms: pyruvic acid fermentation to ethanol II
Pathway class: Pyruvate Fermentation to Ethanol
Linked pathways: pyruvate -> chitin deacetylation
Evidence in the reference record: computational

Summary (from the reference record of this pathway):
Plants need to be able to survive under low oxygen conditions, for example, during flooding. In order to be able to maintain glycolysis under these conditions, they need to regenerate NAD+ through fermentation. There is evidence for the presence of the two enzymes required for the conversion of pyruvate to ethanol via an acetaldehyde intermediate in Arabidopsis [PMID 12857811]. In general, this is a common natural pathway that is also used for the generation of alcoholic beverages and breads. The enzyme pyruvate decarboxylase (PDC) catalyzes the key step of this pathway. This enzyme is common in higher plants and fungi, but is rare in prokaryotes, and completely absent in animals[PMID 9655927]. The only prokaryotes in which PDC activity has been confirmed (as of 2007) are Zymomonas mobilis, Sarcina ventriculi, Clostridium botulinum, Acetobacter species and Erwinia amylovora. While the pathway in mostly known for its occurence in yeast, it is also common in higher plants upon conditions of oxygen deprivation caused by flooding (see sucrose degradation II (sucrose synthase)). General Background This pathway describes a fermentation of pyruvate to ethanol, a common natural pathway that is also used for the generation of alcoholic beverages and breads. The enzyme ENZRXN-12106 (PDC) catalyzes the key step of this pathway. This enzyme is common in higher plants and fungi, but is rare in prokaryotes, and completely absent in animals [PMID 9655927]. The only prokaryotes in which PDC activity has been confirmed (as of 2007) are Zymomonas mobilis, Clostridium ventriculi, Clostridium botulinum, Acetobacter species and Erwinia amylovora. While the pathway in mostly known for its occurence in yeast, it is also common in higher plants upon conditions of oxygen deprivation caused by flooding (see sucrose degradation II (sucrose synthase)).

Steps:
1. H+ + pyruvate => acetaldehyde + CO2 (EC 4.1.1.1; RXN-6161)
   enzyme: pyruvate decarboxylase, encoded by SME2.5_00183.1_G00017.1, SME2.5_08611.1_G00006.1
2. acetaldehyde + NADH + H+ <=> ethanol + NAD+ (EC 1.1.1.1; ALCOHOL-DEHYDROG-RXN)
   enzyme: alcohol dehydrogenase, encoded by SME2.5_01759.1_G00004.1, SME2.5_01894.1_G00001.1, SME2.5_00106.1_G00001.1, SME2.5_30488.1_G00001.1, SME2.5_30703.1_G00001.1, SME2.5_03615.1_G00006.1, SME2.5_03615.1_G00012.1, SME2.5_03781.1_G00002.1, SME2.5_04410.1_G00009.1, SME2.5_04651.1_G00005.1, SME2.5_04651.1_G00007.1, SME2.5_04663.1_G00005.1, SME2.5_00606.1_G00005.1, SME2.5_00661.1_G00006.1, SME2.5_09462.1_G00003.1, SME2.5_01683.1_G00005.1

Genes (18): SME2.5_00183.1_G00017.1, SME2.5_08611.1_G00006.1, SME2.5_01759.1_G00004.1, SME2.5_01894.1_G00001.1, SME2.5_00106.1_G00001.1, SME2.5_30488.1_G00001.1, SME2.5_30703.1_G00001.1, SME2.5_03615.1_G00006.1, SME2.5_03615.1_G00012.1, SME2.5_03781.1_G00002.1, SME2.5_04410.1_G00009.1, SME2.5_04651.1_G00005.1, SME2.5_04651.1_G00007.1, SME2.5_04663.1_G00005.1, SME2.5_00606.1_G00005.1, SME2.5_00661.1_G00006.1, SME2.5_09462.1_G00003.1, SME2.5_01683.1_G00005.1
